Pathway: beta-Alanine metabolism - Campylobacter geochelonis
KEGG pathway cgeo00410
Organism: Campylobacter geochelonis (Prokaryotes > Bacteria > Campylobacterota > Campylobacter)
Genes are placed on KEGG's reference pathway by orthology. The organism may not use every step.
Class: Metabolism > Metabolism of other amino acids

Reactions:
beta-Alanine <=> 3-Oxopropanoate. beta-Alanine + 2-Oxoglutarate <=> 3-Oxopropanoate + L-Glutamate (R00908, EC 2.6.1.19). Catalysed by 4-aminobutyrate aminotransferase: gabT (CGEO_1211).
beta-Alanine => Pantothenate. ATP + (R)-Pantoate + beta-Alanine <=> AMP + Diphosphate + Pantothenate (R02473, EC 6.3.2.1). Catalysed by pantoate--beta-alanine ligase: panC (CGEO_1615).
L-Aspartate => beta-Alanine. L-Aspartate <=> beta-Alanine + CO2 (R00489, EC 4.1.1.11). Catalysed by aspartate 1-decarboxylase: panD (CGEO_1915).
